L-valine degradation in Aeromonas hydrophila subsp. hydrophila ATCC 7966

Class: Amino-acid degradation. Proteins placed by automatic annotation (unreviewed entries).

Member: 3-hydroxyisobutyrate dehydrogenase (EC 1.1.1.31). Genes: mmsB (AHA_2083, A0KK12)
  3-hydroxy-2-methylpropanoate + NAD(+) = 2-methyl-3-oxopropanoate + NADH + H(+) [RHEA:17681]
